Quorum sensing - Salipaludibacillus sp. LMS25
KEGG pathway slms02024
Organism: Salipaludibacillus sp. LMS25 (Prokaryotes > Bacteria > Bacilli > Salipaludibacillus)
Projected from a reference pathway through KEGG orthologs, so not all of it need apply to this organism.
Class: Cellular Processes > Cellular community - prokaryotes

Quorum sensing (QS) is a regulatory system that allows bacteria to share information about cell density and adjust gene expression accordingly. All QS bacteria produce and release chemical signal molecules called autoinducers (AIs) that increase in concentration as a function of cell density. The most commonly studied AIs belong to one of the following three categories: acylated homoserine lactones, also referred to as AI-1, used by Gram-negative bacteria; peptide signals, used by Gram-positive bacteria; and AI-2, used by both Gram-negative and Gram-positive bacteria. QS can be divided into at least 4 steps: production of AIs by the bacterial cell; release of AIs, either actively or passively, into the surrounding environment; recognition of AIs by specific receptors; and leading to changes in gene regulation once they exceed a threshold concentration. The processes controlled by QS include virulence, competence, conjugation, antibiotic production, motility, sporulation, and biofilm formation.

[Interactions and regulation (reference wiring, genes placed by orthology)]
- MM221_01315 [luxS]/MM221_11365 [luxS] is linked to R-THMF (relation type not given).
- MM221_06965 [spo0F] activates spo0A by phosphorylation.

[Genes]
- MM221_01315: S-ribosylhomocysteine lyase [K07173; EC 4.4.1.21]
- MM221_11365: S-ribosylhomocysteine lyase [K07173; EC 4.4.1.21]
- hfq (MM221_21225): RNA chaperone Hfq [K03666]
- trpE (MM221_19130): anthranilate synthase component I [K01657; EC 4.1.3.27]
- MM221_02855: AMP-binding protein [K01897; EC 6.2.1.3]
- MM221_02860: long-chain-fatty-acid--CoA ligase [K01897; EC 6.2.1.3]
- ribD (MM221_18755): bifunctional diaminohydroxyphosphoribosylaminopyrimidine deaminase/5-amino-6-(5-phosphoribosylamino)uracil reductase RibD [K11752; EC 3.5.4.26, 1.1.1.193]
- MM221_07575: glutathione ABC transporter substrate-binding protein [K02035]
- MM221_07585: ABC transporter permease [K02033]
- MM221_08780: ABC transporter permease [K02033]
- MM221_13065: ABC transporter permease [K02033]
- MM221_13370: ABC transporter permease [K02033]
- MM221_07580: ABC transporter permease [K02034]
- MM221_08785: ABC transporter permease [K02034]
- MM221_13070: ABC transporter permease subunit [K02034]
- MM221_13375: ABC transporter permease [K02034]
- MM221_07590: ABC transporter ATP-binding protein [K02031]
- MM221_08765: ABC transporter ATP-binding protein [K02031]
- MM221_13355: ABC transporter ATP-binding protein [K02031]
- MM221_07595: dipeptide ABC transporter ATP-binding protein [K02032]
- MM221_08770: ATP-binding cassette domain-containing protein [K02032]
- MM221_13080: dipeptide/oligopeptide/nickel ABC transporter ATP-binding protein [K02032]
- MM221_13360: dipeptide ABC transporter ATP-binding protein [K02032]
- yidC (MM221_07415): membrane protein insertase YidC [K03217]
- spoIIIJ (MM221_08645): YidC family membrane integrase SpoIIIJ [K03217]
- secD (MM221_17080): protein translocase subunit SecD [K12257]
- secE (MM221_09395): preprotein translocase subunit SecE [K03073]
- secG (MM221_05235): preprotein translocase subunit SecG [K03075]
- secY (MM221_04910): preprotein translocase subunit SecY [K03076]
- secY (MM221_09570): preprotein translocase subunit SecY [K03076]
- yajC (MM221_17015): preprotein translocase subunit YajC [K03210]
- secA (MM221_05450): preprotein translocase subunit SecA [K03070; EC 7.4.2.8]
- ftsY (MM221_00555): signal recognition particle-docking protein FtsY [K03110]
- ffh (MM221_00545): signal recognition particle protein [K03106; EC 3.6.5.4]
- MM221_05825: response regulator transcription factor [K07692]
- MM221_06965: response regulator [K02490]
- spo0A (MM221_18370): sporulation transcription factor Spo0A [K07699]
